MapMan bin: Carbohydrate metabolism > nucleotide sugar biosynthesis > UDP-D-glucuronic acid biosynthesis
Species: Triticum dicoccoides
Database: MapMan bin assignment (PLAZA 5.0)
Identifier: 3.13.3
Parent bin: Carbohydrate metabolism > nucleotide sugar biosynthesis
Child terms with annotated genes: Carbohydrate metabolism > nucleotide sugar biosynthesis > UDP-D-glucuronic acid biosynthesis > UDP-D-glucose 6-dehydrogenase (8); Carbohydrate metabolism > nucleotide sugar biosynthesis > UDP-D-glucuronic acid biosynthesis > myo-inositol oxidation pathway (MIOP) (6)

Carbohydrate metabolism > nucleotide sugar biosynthesis > UDP-D-glucuronic acid biosynthesis > UDP-D-glucose 6-dehydrogenase (8):
LOC119286325, LOC119286871, LOC119289103, LOC119295449, LOC119303200, LOC119311874, TRIDC1AG026270, TRIDC4BG007890

Carbohydrate metabolism > nucleotide sugar biosynthesis > UDP-D-glucuronic acid biosynthesis > myo-inositol oxidation pathway (MIOP) (6):
LOC119337370, LOC119329804, TRIDC7BG043780, LOC119329157, TRIDC6AG008780, TRIDC6BG013180
